# Phosphotransferase system (PTS) - Bradyrhizobium symbiodeficiens
KEGG pathway bsym02060
Organism: Bradyrhizobium symbiodeficiens (Prokaryotes > Bacteria > Alphaproteobacteria > Bradyrhizobium)
Derived from the reference map by orthology, which does not show that the pathway is active here.
Class: Environmental Information Processing > Membrane transport

[Interactions and regulation (reference wiring, genes placed by orthology)]
* CIT39_00535 [ptsH] activates CIT39_00540 [manXa] by phosphorylation.
* CIT39_00540 [manXa] is linked to D-Mannose 6-phosphate (relation type not given).
* D-Mannose is linked to CIT39_00540 [manXa] (relation type not given).
* Nitrogen is linked to ptsN (relation type not given).

[Genes]
* CIT39_00535: HPr family phosphocarrier protein [K02784]
* CIT39_00540: PTS sugar transporter subunit IIA [K02793; EC 2.7.1.191]
* ptsP (CIT39_33115): phosphoenolpyruvate--protein phosphotransferase [K08484; EC 2.7.3.9]
* ptsN (CIT39_30855): PTS IIA-like nitrogen regulatory protein PtsN [K02806; EC 2.7.1.-]
